Organism: Paenibacillus montanisoli. Proteins placed by automatic annotation (unreviewed entries).

Sub-pathway: FMN from riboflavin (ATP route)
Step 1 of 1: riboflavin kinase (EC 2.7.1.26); FAD synthase (EC 2.7.7.2). Genes: DL346_12470 (A0A328U830)
  riboflavin + ATP = FMN + ADP + H(+) [RHEA:14357]
  FMN + ATP + H(+) = FAD + diphosphate [RHEA:17237]

Pathway: FMN biosynthesis (cofactor biosynthesis) in Paenibacillus montanisoli.
